Organism: Trochodendron aralioides
Source: MapMan bin assignment (PLAZA 5.0)

Component KNOLLE (1):
TAR636G1276

Component NPSN11 (2):
TAR375G0178 TAR636G1148

Component SYP71 (2):
TAR369G0163 TAR623G0686

Component VAMP721/VAMP722 (7):
TAR362G0250 TAR636G3333 TAR369G0990 TAR365G0937 TAR633G2124 TAR623G0416 TAR636G1132

MapMan bin: Cell cycle organisation > cytokinesis > cell-plate formation > SNARE cell-plate vesicle fusion complex
Identifier: 13.4.2.3
Parent bin: Cell cycle organisation > cytokinesis > cell-plate formation
Child terms with annotated genes: Cell cycle organisation > cytokinesis > cell-plate formation > SNARE cell-plate vesicle fusion complex > Qa-SNARE component KNOLLE (1); Cell cycle organisation > cytokinesis > cell-plate formation > SNARE cell-plate vesicle fusion complex > Qb-SNARE component NPSN11 (2); Cell cycle organisation > cytokinesis > cell-plate formation > SNARE cell-plate vesicle fusion complex > Qc-SNARE component SYP71 (2); Cell cycle organisation > cytokinesis > cell-plate formation > SNARE cell-plate vesicle fusion complex > R-SNARE component VAMP721/VAMP722 (7)
